A KEGG organism pathway
Organism: Microbacterium sediminis (Prokaryotes > Bacteria > Actinomycetota > Microbacterium)
Derived from the reference map by orthology, which does not show that the pathway is active here.

## Reactions
* L-Aspartate => 4-Phospho-L-aspartate. ATP + L-Aspartate <=> ADP + 4-Phospho-L-aspartate (R00480, EC 2.7.2.4). Catalysed by aspartate kinase: E3O41_03040.
* Pyruvate + L-Aspartate 4-semialdehyde => (2S,4S)-4-Hydroxy-2,3,4,5-tetrahydrodipicolinate. L-Aspartate 4-semialdehyde + Pyruvate <=> (2S,4S)-4-Hydroxy-2,3,4,5-tetrahydrodipicolinate + H2O (R10147, EC 4.3.3.7). Catalysed by 4-hydroxy-tetrahydrodipicolinate synthase: E3O41_05435, dapA (E3O41_09435).
* (2S,4S)-4-Hydroxy-2,3,4,5-tetrahydrodipicolinate => 2,3,4,5-Tetrahydrodipicolinate. 2,3,4,5-Tetrahydrodipicolinate + NAD+ + H2O <=> (2S,4S)-4-Hydroxy-2,3,4,5-tetrahydrodipicolinate + NADH + H+ (R04198, EC 1.17.1.8). Catalysed by 4-hydroxy-tetrahydrodipicolinate reductase: dapB (E3O41_09470).
* (2S,4S)-4-Hydroxy-2,3,4,5-tetrahydrodipicolinate => 2,3,4,5-Tetrahydrodipicolinate. 2,3,4,5-Tetrahydrodipicolinate + NADP+ + H2O <=> (2S,4S)-4-Hydroxy-2,3,4,5-tetrahydrodipicolinate + NADPH + H+ (R04199, EC 1.17.1.8). Catalysed by 4-hydroxy-tetrahydrodipicolinate reductase: dapB.

## Other genes on the map
* E3O41_03045: aspartate-semialdehyde dehydrogenase [K00133; EC 1.2.1.11]

The pathway described above: Monobactam biosynthesis - Microbacterium sediminis
KEGG pathway msed00261
Class: Metabolism > Biosynthesis of other secondary metabolites

Monobactams are beta-lactam antibiotics containing a monocyclic beta-lactam nucleus, which is structurally different from penicillin and cephalosporin core structures with another fused ring. This diagram shows biosynthesis of nocardicin A, a naturally occurring monobactam, via the pentapeptide formed by condensation of L-4-hydroxyphenylglycine (L-pHPG), L-arginine and L-serine. Other naturally occurring monobactams are also shown but the biosynthetic pathway is not yet fully characterized. Sulfazecin and other 3-aminomonobactamic acid derivatives are derived from serine or threonine, and tabtoxinine-beta-lactam is a phytotoxin. Aztreonam, a synthetic monobactam originally isolated as SQ 26,180 from Chromobacterium violaceum, is the first clinically used monobactam.
